Organism: Nodularia spumigena UHCC 0039, genome GCF_003054475.1 (Cyanobacteriota); 13 of 15 orthologous groups of one pathway present.

- NuoB, NADH:ubiquinone oxidoreductase 20 kD subunit (chain B) or related Fe-S oxidoreductase (COG0377; EC 7.1.1.2): BMF81_RS08980 (WP_006197416.1, 246 aa)
- NuoD, NADH:ubiquinone oxidoreductase 49 kD subunit (chain D) (COG0649; EC 7.1.1.2): BMF81_RS13905 (WP_006198476.1, 394 aa)
- NuoA, NADH:ubiquinone oxidoreductase subunit 3 (chain A) (COG0838; EC 7.1.1.2): BMF81_RS08985 (WP_006197415.1, 120 aa)
- NuoJ, NADH:ubiquinone oxidoreductase subunit 6 (chain J) (COG0839; EC 7.1.1.2): BMF81_RS19930 (WP_173403299.1, 204 aa)
- NuoC, NADH:ubiquinone oxidoreductase 27 kD subunit (chain C) (COG0852; EC 7.1.1.2): BMF81_RS08975 (WP_231859587.1, 154 aa)
- NuoH, NADH:ubiquinone oxidoreductase subunit 1 (chain H) (COG1005; EC 7.1.1.2): BMF81_RS19920 (WP_006199068.1, 372 aa)
- NuoN, NADH:ubiquinone oxidoreductase subunit 2 (chain N) (COG1007; EC 7.1.1.2): BMF81_RS08820 (WP_006197447.1, 520 aa)
- NuoM, NADH:ubiquinone oxidoreductase subunit 4 (chain M) (COG1008; EC 7.1.1.2): BMF81_RS08180 (WP_017804353.1, 537 aa), BMF81_RS10035 (WP_107806272.1, 525 aa), BMF81_RS14775 (WP_173403336.1, 562 aa), BMF81_RS19600 (WP_107806785.1, 500 aa), BMF81_RS21335 (WP_006197300.1, 500 aa)
- NuoL, Membrane H+-translocase/NADH:ubiquinone oxidoreductase subunit 5 (chain L)/Multisubunit Na+/H+ antiporter, MnhA subunit (COG1009; EC 7.1.1.2): BMF81_RS10045 (WP_107806274.1, 695 aa), BMF81_RS19595 (WP_006194884.1, 618 aa), BMF81_RS21330 (WP_107806856.1, 619 aa)
- NuoG, NADH dehydrogenase/NADH:ubiquinone oxidoreductase 75 kD subunit (chain G) (COG1034; EC 7.1.1.2): BMF81_RS21585 (WP_006195768.1, 238 aa)
- NuoI, Formate hydrogenlyase subunit 6/NADH:ubiquinone oxidoreductase 23 kD subunit (chain I) (COG1143; EC 7.1.1.2): BMF81_RS12760 (WP_107806411.1, 134 aa), BMF81_RS19925 (WP_006199067.1, 197 aa), BMF81_RS23280 (WP_006196788.1, 74 aa)
- NuoF, NADH:ubiquinone oxidoreductase, NADH-binding 51 kD subunit (chain F) (COG1894; EC 7.1.1.2): BMF81_RS21590 (WP_006195769.1, 533 aa)
- NuoE, NADH:ubiquinone oxidoreductase 24 kD subunit (chain E) (COG1905; EC 7.1.1.2): BMF81_RS10650 (WP_006198816.1, 218 aa), BMF81_RS21595 (WP_006195770.1, 179 aa)
Not found in this genome: NuoK (COG0713), NDUFA12 (COG3761)

Pathway or system: NADH dehydrogenase.
